# Butanoate metabolism - Nostocales cyanobacterium HT-58-2
KEGG pathway ncn00650
Organism: Nostocales cyanobacterium HT-58-2 (Prokaryotes > Bacteria > Cyanobacteriota > unclassified Nostocales)
Derived from the reference map by orthology, which does not show that the pathway is active here.
Class: Metabolism > Carbohydrate metabolism

GABA (gamma-Aminobutyrate) shunt (module M00027, partly present)
(1) L-Glutamate => 4-Aminobutanoate. Reaction R00261. No gene is listed for this step.
(2) 4-Aminobutanoate <=> Succinate semialdehyde. 4-Aminobutanoate + 2-Oxoglutarate <=> Succinate semialdehyde + L-Glutamate (R01648, EC 2.6.1.19). Catalysed by 4-aminobutyrate aminotransferase: BZZ01_23255.
(3) Succinate semialdehyde => Succinate. Succinate semialdehyde + NAD+ + H2O <=> Succinate + NADH + H+ (R00713, EC 1.2.1.16). Catalysed by succinate-semialdehyde dehydrogenase / glutarate-semialdehyde dehydrogenase: BZZ01_19105. Alternatively: Succinate semialdehyde + NADP+ + H2O <=> Succinate + NADPH + H+ (R00714, EC 1.2.1.16, 1.2.1.79). Catalysed by succinate-semialdehyde dehydrogenase / glutarate-semialdehyde dehydrogenase: BZZ01_19105.

Further reactions
- Acetyl-CoA <=> Acetoacetyl-CoA. 2 Acetyl-CoA <=> CoA + Acetoacetyl-CoA (R00238, EC 2.3.1.9). Catalysed by acetyl-CoA C-acetyltransferase: BZZ01_22685, BZZ01_22740.
- Acetoacetate <=> (R)-3-Hydroxybutanoate. (R)-3-Hydroxybutanoate + NAD+ <=> Acetoacetate + NADH + H+ (R01361, EC 1.1.1.30). Catalysed by 3-hydroxybutyrate dehydrogenase: BZZ01_15300.
- Succinate <=> Fumarate. Quinone + Succinate <=> Hydroquinone + Fumarate (R02164, EC 1.3.5.1). Catalysed by succinate dehydrogenase flavoprotein subunit: BZZ01_28875; succinate dehydrogenase cytochrome b subunit: BZZ01_13235.
- Pyruvate => (S)-2-Acetolactate. (S)-2-Acetolactate + CO2 <=> 2 Pyruvate (R00226, EC 2.2.1.6). Catalysed by acetolactate synthase I/II/III large subunit: BZZ01_00415, BZZ01_19110, BZZ01_19320; acetolactate synthase I/III small subunit: BZZ01_31635.
- Pyruvate => Acetyl-CoA. 2 Reduced ferredoxin + Acetyl-CoA + CO2 + 2 H+ <=> 2 Oxidized ferredoxin + Pyruvate + CoA (R01196, EC 1.2.7.1). Catalysed by pyruvate-ferredoxin/flavodoxin oxidoreductase: BZZ01_04225, BZZ01_05955.
- (S)-3-Hydroxybutanoyl-CoA <=> Acetoacetyl-CoA. (S)-3-Hydroxybutanoyl-CoA + NAD+ <=> Acetoacetyl-CoA + NADH + H+ (R01975, EC 1.1.1.35). Catalysed by 3-hydroxyacyl-CoA dehydrogenase: BZZ01_16285.
- (S)-3-Hydroxybutanoyl-CoA <=> Acetoacetyl-CoA. (S)-3-Hydroxybutanoyl-CoA + NADP+ <=> Acetoacetyl-CoA + NADPH + H+ (R01976, EC 1.1.1.157). Catalysed by 3-hydroxybutyryl-CoA dehydrogenase: BZZ01_15480, BZZ01_17425.
- (R)-3-Hydroxybutanoyl-CoA <=> Acetoacetyl-CoA. (R)-3-Hydroxybutanoyl-CoA + NADP+ <=> Acetoacetyl-CoA + NADPH + H+ (R01977, EC 1.1.1.36). Catalysed by acetoacetyl-CoA reductase: BZZ01_22680, BZZ01_22735.
- (R)-3-Hydroxybutanoyl-CoA <=> Poly-beta-hydroxybutyrate. n (R)-3-Hydroxybutanoyl-CoA <=> Poly-beta-hydroxybutyrate + n CoA (R04254, EC 2.3.1.304). Catalysed by poly[(R)-3-hydroxyalkanoate] polymerase subunit PhaC: BZZ01_22725; poly[(R)-3-hydroxyalkanoate] polymerase subunit PhaE: BZZ01_22730.
